A KEGG organism pathway
Organism: Bacteroides intestinalis (Prokaryotes > Bacteria > Bacteroidota > Bacteroides)
Genes are placed on KEGG's reference pathway by orthology. The organism may not use every step.

Reaction sequence 1
Step 1: Acetyl-[acyl-carrier protein] + Malonyl-[acyl-carrier protein] => Acetoacetyl-[acp]. Acetyl-[acyl-carrier protein] + Malonyl-[acyl-carrier protein] <=> Acetoacetyl-[acp] + CO2 + Acyl-carrier protein (R04355, EC 2.3.1.179). Catalysed by 3-oxoacyl-[acyl-carrier-protein] synthase II: fabF (DXK01_003625).
Step 2: Acetoacetyl-[acp] <=> (3R)-3-Hydroxybutanoyl-[acyl-carrier protein]. (3R)-3-Hydroxybutanoyl-[acyl-carrier protein] + NADP+ <=> Acetoacetyl-[acp] + NADPH + H+ (R04533, EC 1.1.1.100). Catalysed by 3-oxoacyl-[acyl-carrier protein] reductase: fabG (DXK01_008205), DXK01_010775, DXK01_015215, DXK01_020715.
Step 3: (3R)-3-Hydroxybutanoyl-[acyl-carrier protein] <=> But-2-enoyl-[acyl-carrier protein]. (3R)-3-Hydroxybutanoyl-[acyl-carrier protein] <=> But-2-enoyl-[acyl-carrier protein] + H2O (R04428, EC 4.2.1.59). Catalysed by UDP-3-O-[3-hydroxymyristoyl] N-acetylglucosamine deacetylase / 3-hydroxyacyl-[acyl-carrier-protein] dehydratase: DXK01_010070.
Step 4: But-2-enoyl-[acyl-carrier protein] <=> Butyryl-[acp]. Butyryl-[acp] + NAD+ <=> But-2-enoyl-[acyl-carrier protein] + NADH + H+ (R04429, EC 1.3.1.9). Catalysed by enoyl-[acyl-carrier protein] reductase I: DXK01_009825; enoyl-[acyl-carrier protein] reductase II: DXK01_014575. Alternatively: Butyryl-[acp] + NADP+ <=> But-2-enoyl-[acyl-carrier protein] + NADPH + H+ (R04430, EC 1.3.1.10). Catalysed by enoyl-[acyl-carrier protein] reductase I: DXK01_009825.
Step 5: Butyryl-[acp] + Malonyl-[acyl-carrier protein] => 3-Oxohexanoyl-[acp]. Butyryl-[acp] + Malonyl-[acyl-carrier protein] <=> 3-Oxohexanoyl-[acp] + CO2 + Acyl-carrier protein (R04952, EC 2.3.1.179). Catalysed by 3-oxoacyl-[acyl-carrier-protein] synthase II: fabF.
Step 6: 3-Oxohexanoyl-[acp] <=> (3R)-3-Hydroxyhexanoyl-[acyl-carrier protein]. (3R)-3-Hydroxyhexanoyl-[acyl-carrier protein] + NADP+ <=> 3-Oxohexanoyl-[acp] + NADPH + H+ (R04953, EC 1.1.1.100). Catalysed by 3-oxoacyl-[acyl-carrier protein] reductase: fabG, DXK01_010775, DXK01_015215, DXK01_020715.
Step 7: (3R)-3-Hydroxyhexanoyl-[acyl-carrier protein] <=> trans-Hex-2-enoyl-[acp]. (3R)-3-Hydroxyhexanoyl-[acyl-carrier protein] <=> trans-Hex-2-enoyl-[acp] + H2O (R04954, EC 4.2.1.59). Catalysed by UDP-3-O-[3-hydroxymyristoyl] N-acetylglucosamine deacetylase / 3-hydroxyacyl-[acyl-carrier-protein] dehydratase: DXK01_010070.
Step 8: trans-Hex-2-enoyl-[acp] <=> Hexanoyl-[acp]. Hexanoyl-[acp] + NAD+ <=> trans-Hex-2-enoyl-[acp] + NADH + H+ (R04955, EC 1.3.1.9). Catalysed by enoyl-[acyl-carrier protein] reductase I: DXK01_009825; enoyl-[acyl-carrier protein] reductase II: DXK01_014575. Alternatively: Hexanoyl-[acp] + NADP+ <=> trans-Hex-2-enoyl-[acp] + NADPH + H+ (R04956, EC 1.3.1.10). Catalysed by enoyl-[acyl-carrier protein] reductase I: DXK01_009825.
Step 9: Hexanoyl-[acp] + Malonyl-[acyl-carrier protein] => 3-Oxooctanoyl-[acp]. Hexanoyl-[acp] + Malonyl-[acyl-carrier protein] <=> 3-Oxooctanoyl-[acp] + CO2 + Acyl-carrier protein (R04957, EC 2.3.1.179). Catalysed by 3-oxoacyl-[acyl-carrier-protein] synthase II: fabF.
Step 10: 3-Oxooctanoyl-[acp] <=> (3R)-3-Hydroxyoctanoyl-[acyl-carrier protein]. (3R)-3-Hydroxyoctanoyl-[acyl-carrier protein] + NADP+ <=> 3-Oxooctanoyl-[acp] + NADPH + H+ (R04536, EC 1.1.1.100). Catalysed by 3-oxoacyl-[acyl-carrier protein] reductase: fabG, DXK01_010775, DXK01_015215, DXK01_020715.
Step 11: (3R)-3-Hydroxyoctanoyl-[acyl-carrier protein] <=> trans-Oct-2-enoyl-[acp]. (3R)-3-Hydroxyoctanoyl-[acyl-carrier protein] <=> trans-Oct-2-enoyl-[acp] + H2O (R04537, EC 4.2.1.59). Catalysed by UDP-3-O-[3-hydroxymyristoyl] N-acetylglucosamine deacetylase / 3-hydroxyacyl-[acyl-carrier-protein] dehydratase: DXK01_010070.
Step 12: trans-Oct-2-enoyl-[acp] <=> Octanoyl-[acp]. Octanoyl-[acp] + NAD+ <=> trans-Oct-2-enoyl-[acp] + NADH + H+ (R04958, EC 1.3.1.9). Catalysed by enoyl-[acyl-carrier protein] reductase I: DXK01_009825; enoyl-[acyl-carrier protein] reductase II: DXK01_014575. Alternatively: Octanoyl-[acp] + NADP+ <=> trans-Oct-2-enoyl-[acp] + NADPH + H+ (R04959, EC 1.3.1.10). Catalysed by enoyl-[acyl-carrier protein] reductase I: DXK01_009825.
Step 13: Octanoyl-[acp] + Malonyl-[acyl-carrier protein] => 3-Oxodecanoyl-[acp]. Octanoyl-[acp] + Malonyl-[acyl-carrier protein] <=> 3-Oxodecanoyl-[acp] + CO2 + Acyl-carrier protein (R04960, EC 2.3.1.179). Catalysed by 3-oxoacyl-[acyl-carrier-protein] synthase II: fabF.
Step 14: 3-Oxodecanoyl-[acp] <=> (3R)-3-Hydroxydecanoyl-[acyl-carrier protein]. (3R)-3-Hydroxydecanoyl-[acyl-carrier protein] + NADP+ <=> 3-Oxodecanoyl-[acp] + NADPH (R04534, EC 1.1.1.100). Catalysed by 3-oxoacyl-[acyl-carrier protein] reductase: fabG, DXK01_010775, DXK01_015215, DXK01_020715.
Step 15: (3R)-3-Hydroxydecanoyl-[acyl-carrier protein] <=> trans-Dec-2-enoyl-[acp]. (3R)-3-Hydroxydecanoyl-[acyl-carrier protein] <=> trans-Dec-2-enoyl-[acp] + H2O (R04535, EC 4.2.1.59). Catalysed by UDP-3-O-[3-hydroxymyristoyl] N-acetylglucosamine deacetylase / 3-hydroxyacyl-[acyl-carrier-protein] dehydratase: DXK01_010070.
Step 16: trans-Dec-2-enoyl-[acp] <=> Decanoyl-[acp]. Decanoyl-[acp] + NAD+ <=> trans-Dec-2-enoyl-[acp] + NADH + H+ (R04961, EC 1.3.1.9). Catalysed by enoyl-[acyl-carrier protein] reductase I: DXK01_009825; enoyl-[acyl-carrier protein] reductase II: DXK01_014575. Alternatively: Decanoyl-[acp] + NADP+ <=> trans-Dec-2-enoyl-[acp] + NADPH + H+ (R04962, EC 1.3.1.10). Catalysed by enoyl-[acyl-carrier protein] reductase I: DXK01_009825.
Step 17: Decanoyl-[acp] + Malonyl-[acyl-carrier protein] => 3-Oxododecanoyl-[acp]. Decanoyl-[acp] + Malonyl-[acyl-carrier protein] <=> 3-Oxododecanoyl-[acp] + CO2 + Acyl-carrier protein (R04963, EC 2.3.1.179). Catalysed by 3-oxoacyl-[acyl-carrier-protein] synthase II: fabF.
Step 18: 3-Oxododecanoyl-[acp] <=> (3R)-3-Hydroxydodecanoyl-[acyl-carrier protein]. (3R)-3-Hydroxydodecanoyl-[acyl-carrier protein] + NADP+ <=> 3-Oxododecanoyl-[acp] + NADPH + H+ (R04964, EC 1.1.1.100). Catalysed by 3-oxoacyl-[acyl-carrier protein] reductase: fabG, DXK01_010775, DXK01_015215, DXK01_020715.
Step 19: (3R)-3-Hydroxydodecanoyl-[acyl-carrier protein] <=> trans-Dodec-2-enoyl-[acp]. (3R)-3-Hydroxydodecanoyl-[acyl-carrier protein] <=> trans-Dodec-2-enoyl-[acp] + H2O (R04965, EC 4.2.1.59). Catalysed by UDP-3-O-[3-hydroxymyristoyl] N-acetylglucosamine deacetylase / 3-hydroxyacyl-[acyl-carrier-protein] dehydratase: DXK01_010070.
Step 20: trans-Dodec-2-enoyl-[acp] <=> Dodecanoyl-[acyl-carrier protein]. Dodecanoyl-[acyl-carrier protein] + NAD+ <=> trans-Dodec-2-enoyl-[acp] + NADH + H+ (R04724, EC 1.3.1.9). Catalysed by enoyl-[acyl-carrier protein] reductase I: DXK01_009825; enoyl-[acyl-carrier protein] reductase II: DXK01_014575. Alternatively: Dodecanoyl-[acyl-carrier protein] + NADP+ <=> trans-Dodec-2-enoyl-[acp] + NADPH + H+ (R04725, EC 1.3.1.10). Catalysed by enoyl-[acyl-carrier protein] reductase I: DXK01_009825.
Step 21: Dodecanoyl-[acyl-carrier protein] + Malonyl-[acyl-carrier protein] => 3-Oxotetradecanoyl-[acp]. Dodecanoyl-[acyl-carrier protein] + Malonyl-[acyl-carrier protein] <=> 3-Oxotetradecanoyl-[acp] + CO2 + Acyl-carrier protein (R04726, EC 2.3.1.179). Catalysed by 3-oxoacyl-[acyl-carrier-protein] synthase II: fabF.
Step 22: 3-Oxotetradecanoyl-[acp] <=> (3R)-3-Hydroxytetradecanoyl-[acyl-carrier protein]. (3R)-3-Hydroxytetradecanoyl-[acyl-carrier protein] + NADP+ <=> 3-Oxotetradecanoyl-[acp] + NADPH + H+ (R04566, EC 1.1.1.100). Catalysed by 3-oxoacyl-[acyl-carrier protein] reductase: fabG, DXK01_010775, DXK01_015215, DXK01_020715.
Step 23: (3R)-3-Hydroxytetradecanoyl-[acyl-carrier protein] <=> trans-Tetradec-2-enoyl-[acp]. (3R)-3-Hydroxytetradecanoyl-[acyl-carrier protein] <=> trans-Tetradec-2-enoyl-[acp] + H2O (R04568, EC 4.2.1.59). Catalysed by UDP-3-O-[3-hydroxymyristoyl] N-acetylglucosamine deacetylase / 3-hydroxyacyl-[acyl-carrier-protein] dehydratase: DXK01_010070.
Step 24: trans-Tetradec-2-enoyl-[acp] <=> Tetradecanoyl-[acp]. Tetradecanoyl-[acp] + NAD+ <=> trans-Tetradec-2-enoyl-[acp] + NADH + H+ (R04966, EC 1.3.1.9). Catalysed by enoyl-[acyl-carrier protein] reductase I: DXK01_009825; enoyl-[acyl-carrier protein] reductase II: DXK01_014575. Alternatively: Tetradecanoyl-[acp] + NADP+ <=> trans-Tetradec-2-enoyl-[acp] + NADPH + H+ (R04967, EC 1.3.1.10). Catalysed by enoyl-[acyl-carrier protein] reductase I: DXK01_009825.
Step 25: Tetradecanoyl-[acp] + Malonyl-[acyl-carrier protein] => 3-Oxohexadecanoyl-[acp]. Tetradecanoyl-[acp] + Malonyl-[acyl-carrier protein] <=> 3-Oxohexadecanoyl-[acp] + CO2 + Acyl-carrier protein (R04968, EC 2.3.1.179). Catalysed by 3-oxoacyl-[acyl-carrier-protein] synthase II: fabF.
Step 26: 3-Oxohexadecanoyl-[acp] <=> (3R)-3-Hydroxypalmitoyl-[acyl-carrier protein]. (3R)-3-Hydroxypalmitoyl-[acyl-carrier protein] + NADP+ <=> 3-Oxohexadecanoyl-[acp] + NADPH + H+ (R04543, EC 1.1.1.100). Catalysed by 3-oxoacyl-[acyl-carrier protein] reductase: fabG, DXK01_010775, DXK01_015215, DXK01_020715.
Step 27: (3R)-3-Hydroxypalmitoyl-[acyl-carrier protein] <=> trans-Hexadec-2-enoyl-[acp]. (3R)-3-Hydroxypalmitoyl-[acyl-carrier protein] <=> trans-Hexadec-2-enoyl-[acp] + H2O (R04544, EC 4.2.1.59). Catalysed by UDP-3-O-[3-hydroxymyristoyl] N-acetylglucosamine deacetylase / 3-hydroxyacyl-[acyl-carrier-protein] dehydratase: DXK01_010070.
Step 28: trans-Hexadec-2-enoyl-[acp] <=> Hexadecanoyl-[acp]. Hexadecanoyl-[acp] + NAD+ <=> trans-Hexadec-2-enoyl-[acp] + NADH + H+ (R04969, EC 1.3.1.9). Catalysed by enoyl-[acyl-carrier protein] reductase I: DXK01_009825; enoyl-[acyl-carrier protein] reductase II: DXK01_014575. Alternatively: Hexadecanoyl-[acp] + NADP+ <=> trans-Hexadec-2-enoyl-[acp] + NADPH + H+ (R04970, EC 1.3.1.10). Catalysed by enoyl-[acyl-carrier protein] reductase I: DXK01_009825.

Reaction sequence 2 (genes listed for only part of it)
Step 1: Acetyl-CoA <=> Malonyl-CoA. Reaction R00742. No gene is listed for this step.
Step 2: Malonyl-CoA => Malonyl-[acyl-carrier protein]. Malonyl-CoA + Acyl-carrier protein <=> CoA + Malonyl-[acyl-carrier protein] (R01626, EC 2.3.1.39). Catalysed by [acyl-carrier-protein] S-malonyltransferase: fabD (DXK01_016460).
Step 3: From the substrate of step 1: Acetyl-CoA => Acetyl-[acyl-carrier protein]. Reaction R01624. No gene is listed for this step.
Step 4: Acetyl-[acyl-carrier protein] + Malonyl-[acyl-carrier protein] => Acetoacetyl-[acp]. Reaction R04355 (fabF), as in step 1 of reaction sequence 1.
  Alternative to steps 3-4: Acetyl-CoA + Malonyl-[acyl-carrier protein] => Acetoacetyl-[acp]. Acetyl-CoA + Malonyl-[acyl-carrier protein] <=> Acetoacetyl-[acp] + CoA + CO2 (R10707, EC 2.3.1.180). Catalysed by 3-oxoacyl-[acyl-carrier-protein] synthase III: DXK01_001515, DXK01_020730, DXK01_013130.

Further reactions
  Hexadecanoic acid => Palmitoyl-CoA. ATP + Hexadecanoic acid + CoA <=> AMP + Palmitoyl-CoA + Diphosphate (R01280, EC 6.2.1.3). Catalysed by long-chain-fatty-acid---CoA ligase: DXK01_015650, DXK01_003040, DXK01_000215, DXK01_018660.
  Acyl-[acyl-carrier protein] + Malonyl-[acyl-carrier protein] => 3-Oxoacyl-[acyl-carrier protein]. Acyl-[acyl-carrier protein] + Malonyl-[acyl-carrier protein] <=> 3-Oxoacyl-[acyl-carrier protein] + CO2 + Acyl-carrier protein (R02768, EC 2.3.1.179). Catalysed by 3-oxoacyl-[acyl-carrier-protein] synthase II: fabF.
  3-Oxoacyl-[acyl-carrier protein] <=> (3R)-3-Hydroxyacyl-[acyl-carrier protein]. (3R)-3-Hydroxyacyl-[acyl-carrier protein] + NADP+ <=> 3-Oxoacyl-[acyl-carrier protein] + NADPH + H+ (R02767, EC 1.1.1.100). Catalysed by 3-oxoacyl-[acyl-carrier protein] reductase: fabG, DXK01_010775, DXK01_015215, DXK01_020715.
  (3R)-3-Hydroxyacyl-[acyl-carrier protein] <=> trans-2,3-Dehydroacyl-[acyl-carrier protein]. (3R)-3-Hydroxyacyl-[acyl-carrier protein] <=> trans-2,3-Dehydroacyl-[acyl-carrier protein] + H2O (R10208, EC 4.2.1.59). Catalysed by UDP-3-O-[3-hydroxymyristoyl] N-acetylglucosamine deacetylase / 3-hydroxyacyl-[acyl-carrier-protein] dehydratase: DXK01_010070.
  trans-2,3-Dehydroacyl-[acyl-carrier protein] <=> Acyl-[acyl-carrier protein]. Acyl-[acyl-carrier protein] + NAD+ <=> trans-2,3-Dehydroacyl-[acyl-carrier protein] + NADH + H+ (R01403, EC 1.3.1.9). Catalysed by enoyl-[acyl-carrier protein] reductase I: DXK01_009825; enoyl-[acyl-carrier protein] reductase II: DXK01_014575.
  trans-2,3-Dehydroacyl-[acyl-carrier protein] <=> Acyl-[acyl-carrier protein]. Acyl-[acyl-carrier protein] + NADP+ <=> trans-2,3-Dehydroacyl-[acyl-carrier protein] + NADPH + H+ (R01404, EC 1.3.1.10). Catalysed by enoyl-[acyl-carrier protein] reductase I: DXK01_009825.
  Hexadecanoyl-[acp] + Malonyl-[acyl-carrier protein] => 3-Oxostearoyl-[acp]. Hexadecanoyl-[acp] + Malonyl-[acyl-carrier protein] <=> 3-Oxostearoyl-[acp] + Acyl-carrier protein + CO2 (R07762, EC 2.3.1.179). Catalysed by 3-oxoacyl-[acyl-carrier-protein] synthase II: fabF.
  3-Oxostearoyl-[acp] <=> (3R)-3-Hydroxyoctadecanoyl-[acyl-carrier protein]. 3-Oxostearoyl-[acp] + NADPH + H+ <=> (3R)-3-Hydroxyoctadecanoyl-[acyl-carrier protein] + NADP+ (R07763, EC 1.1.1.100). Catalysed by 3-oxoacyl-[acyl-carrier protein] reductase: fabG, DXK01_010775, DXK01_015215, DXK01_020715.
  (2E)-Octadecenoyl-[acp] <=> Octadecanoyl-[acyl-carrier protein]. (2E)-Octadecenoyl-[acp] + NADH + H+ <=> Octadecanoyl-[acyl-carrier protein] + NAD+ (R07765, EC 1.3.1.9). Catalysed by enoyl-[acyl-carrier protein] reductase I: DXK01_009825; enoyl-[acyl-carrier protein] reductase II: DXK01_014575.
  Long-chain fatty acid => Long-chain acyl-CoA. ATP + Long-chain fatty acid + CoA <=> AMP + Diphosphate + Long-chain acyl-CoA (R00390, EC 6.2.1.3). Catalysed by long-chain-fatty-acid---CoA ligase: DXK01_015650, DXK01_003040, DXK01_000215, DXK01_018660.

Other genes on the map
  DXK01_003620: acyl carrier protein [K02078]
  DXK01_010765: acyl carrier protein [K02078]
  DXK01_020725: acyl carrier protein [K02078]

Name of this pathway: Fatty acid biosynthesis - Bacteroides intestinalis
KEGG pathway bis00061
Class: Metabolism > Lipid metabolism

Modules complete in this genome
  beta-Oxidation, acyl-CoA synthesis (M00086)
  Fatty acid biosynthesis, elongation (M00083)
